Organism: Actinidia chinensis
Source: MapMan bin assignment (PLAZA 5.0)

Genes assigned to this bin (5):
Actinidia06780, Actinidia14035, Actinidia21432, Actinidia30366, Actinidia40067

MapMan bin: Phytohormone action > ethylene > perception and signal transduction > receptor protein (ETR/ERS)
Identifier: 11.5.2.1
Parent bin: Phytohormone action > ethylene > perception and signal transduction
